Organism: Physcomitrium patens
Source: MapMan bin assignment (MapMan store resource 542)

C1-class protease (11):
pp3c8_20370v3.1, pp3c9_5330v3.1, pp3c3_17920v3.1, pp3c2_6240v3.1, pp3c18_11500v3.1, pp3c21_12340v3.1, pp3c13_8810v3.1, pp3c23_20820v3.1, pp3c14_8830v3.1, pp3c19_6730v3.1, pp3c10_7510v3.1

C2-class calcium-activated protease (1):
pp3c17_17550v3.1

C13-class asparaginyl endopeptidase (4):
pp3c20_10970v3.1, pp3c8_16430v3.1, pp3c24_12090v3.1, pp3c14_12150v3.1

C15-class pyrrolidone-carboxylate (2):
pp3c24_5900v3.1, pp3c8_5850v3.1

C26-class gamma-glutamyl (3):
pp3c8_14460v3.1, pp3c15_3790v3.1, pp3c9_4460v3.1

C50-class protease separase (1):
pp3c8_2900v3.1

C97-class (7):
pp3c11_1330v3.1, pp3c11_20830v3.1, pp3c12_13630v3.1, pp3c14_10250v3.1, pp3c3_31040v3.1, pp3c7_6280v3.1, pp3c8_5480v3.1

MapMan bin: Protein homeostasis > proteolysis > cysteine-type peptidase activities
Identifier: 19.4.1
Parent bin: Protein homeostasis > proteolysis
Child terms with annotated genes: Protein homeostasis > proteolysis > cysteine-type peptidase activities > C1-class protease (Papain) (11); Protein homeostasis > proteolysis > cysteine-type peptidase activities > C2-class calcium-activated protease (Phytocalpain) (1); Protein homeostasis > proteolysis > cysteine-type peptidase activities > C13-class asparaginyl endopeptidase (Legumain) (4); Protein homeostasis > proteolysis > cysteine-type peptidase activities > C15-class pyrrolidone-carboxylate peptidase (2); Protein homeostasis > proteolysis > cysteine-type peptidase activities > C26-class gamma-glutamyl peptidase (3); Protein homeostasis > proteolysis > cysteine-type peptidase activities > C50-class protease separase (AESP) (1); Protein homeostasis > proteolysis > cysteine-type peptidase activities > C97-class peptidase (PPPDE) (7)
